Pathway: Degradation of flavonoids - Rhodobacteraceae bacterium SC52
KEGG pathway faq00946
Organism: Rhodobacteraceae bacterium SC52 (Prokaryotes > Bacteria > Alphaproteobacteria > unclassified Paracoccaceae)
Genes are placed on KEGG's reference pathway by orthology. The organism may not use every step.
Only part of this genome's gene assignments is listed here.
Class: Metabolism > Biosynthesis of other secondary metabolites

Reactions
Daidzin => Daidzein. Daidzin + H2O <=> Daidzein + beta-D-Glucose (R13051, EC 3.2.1.21). Catalysed by beta-glucosidase: G5B39_09270.
Genistin => Genistein. Genistin + H2O <=> Genistein + beta-D-Glucose (R13052, EC 3.2.1.21). Catalysed by beta-glucosidase: G5B39_09270.
Isoquercitrin => Quercetin. Isoquercitrin + H2O <=> Quercetin + beta-D-Glucose (R13065, EC 3.2.1.21). Catalysed by beta-glucosidase: G5B39_09270.
Naringenin 7-O-beta-D-glucoside => Naringenin. Naringenin 7-O-beta-D-glucoside + H2O <=> Naringenin + beta-D-Glucose (R13081, EC 3.2.1.21). Catalysed by beta-glucosidase: G5B39_09270.
